Organism: Dinoponera quadriceps. Proteins placed by automatic annotation (unreviewed entries).

Member: glycogen(starch) synthase (EC 2.4.1.11). Genes: LOC106745225 (A0A6P3XD18)
  [(1->4)-alpha-D-glucosyl](n) + UDP-alpha-D-glucose = [(1->4)-alpha-D-glucosyl](n+1) + UDP + H(+) [RHEA:18549]
Member: UTP--glucose-1-phosphate uridylyltransferase (EC 2.7.7.9). Genes: LOC106746842 (A0A6P3XLR3)
  alpha-D-glucose 1-phosphate + UTP + H(+) = UDP-alpha-D-glucose + diphosphate [RHEA:19889]

Pathway: glycogen biosynthesis (glycan biosynthesis) in Dinoponera quadriceps.
